Polyamine metabolism > polyamine conjugation > spermidine hydroxycinnamoyl transferase
Chenopodium quinoa, MapMan bin assignment (PLAZA 5.0)

Identifier: 8.4.2
Parent bin: Polyamine metabolism > polyamine conjugation

Genes assigned to this bin (2):
- LOC110720048 (spermidine hydroxycinnamoyl transferase-like)
- LOC110714723 (spermidine hydroxycinnamoyl transferase-like)
